DNA replication in Rathayibacter tanaceti

Class: Genetic information processing. Proteins placed by automatic annotation (unreviewed entries).

Member: ribonucleoside-diphosphate reductase (EC 1.17.4.1). Genes: nrdE2 (ACH61_02212, A0A162J142), nrdF2 (ACH61_02211, A0A166HIY1)
  a 2'-deoxyribonucleoside 5'-diphosphate + [thioredoxin]-disulfide + H2O = a ribonucleoside 5'-diphosphate + [thioredoxin]-dithiol [RHEA:23252]
